Organism: Oropetium thomaeum
Source: MapMan bin assignment (PLAZA 5.0)

Component RPA1 (5):
Ot_Chr5_gn36397, Ot_Chr1_gn30982, Ot_Chr1_gn30537, Ot_Un145_g15306, Ot_Chr5_gn36398

Component RPA2 (4):
Ot_Chr2_g16224, Ot_Chr1_gn31583, Ot_Chr1_gn31481, Ot_Chr6_g02086

Component RPA3 (2):
Ot_Chr3_g09744, Ot_Chr4_gn35568

MapMan bin: Cell cycle organisation > mitosis and meiosis > meiotic recombination > DNA strand exchange > RPA presynaptic filament assembly factor complex
Identifier: 13.3.5.4.4
Parent bin: Cell cycle organisation > mitosis and meiosis > meiotic recombination > DNA strand exchange
Child terms with annotated genes: Cell cycle organisation > mitosis and meiosis > meiotic recombination > DNA strand exchange > RPA presynaptic filament assembly factor complex > component RPA1 (5); Cell cycle organisation > mitosis and meiosis > meiotic recombination > DNA strand exchange > RPA presynaptic filament assembly factor complex > component RPA2 (4); Cell cycle organisation > mitosis and meiosis > meiotic recombination > DNA strand exchange > RPA presynaptic filament assembly factor complex > component RPA3 (2)
